One subsystem of Gut microbiome atlas model msp_1131, a genome-scale metabolic model of unclassified Eggerthella (metagenomic species pangenome msp_1131): 141 reactions.
The model file names no subsystems; reactions are grouped by the subsystem or pathway that their identifiers have in BiGG, VMH, KEGG or MetaCyc, so a group may be only a fragment of its pathway.

- Cl- [boundary] <=> Cl- [cytosol]. t_Cl, no gene assigned.
- Sulfate [boundary] <=> Sulfate [cytosol]. t_Sulfate, no gene assigned.
- Cu2+ [boundary] <=> Cu2+ [cytosol]. t_Cu2+, no gene assigned.
- Mg [boundary] <=> Mg [cytosol]. t_Mg, no gene assigned.
- Ca2+ [boundary] <=> Ca2+ [cytosol]. t_Ca2+, no gene assigned.
- NH3 [boundary] <=> NH3 [cytosol]. t_NH3, no gene assigned.
- H2O [boundary] <=> H2O [cytosol]. t_H2O, no gene assigned.
- Biomass [boundary] <=> Biomass [cytosol]. t_Biomass, no gene assigned.
- Butyrate [boundary] <=> Butyrate [cytosol]. t_Butyrate, no gene assigned.
- D-Lactate [boundary] <=> D-Lactate [cytosol]. t_D-Lactate, no gene assigned.
- Ethanol [boundary] <=> Ethanol [cytosol]. t_Ethanol, no gene assigned.
- Formate [boundary] <=> Formate [cytosol]. t_Formate, no gene assigned.
- H2 [boundary] <=> H2 [cytosol]. t_H2, no gene assigned.
- L-Lactate [boundary] <=> L-Lactate [cytosol]. t_L-Lactate, no gene assigned.
- Nitrite [boundary] <=> Nitrite [cytosol]. t_Nitrite, no gene assigned.
- Phosphate [boundary] <=> Phosphate [cytosol]. t_Phosphate, no gene assigned.
- Propionate [boundary] <=> Propionate [cytosol]. t_Propionate, no gene assigned.
- O2 [boundary] <=> O2 [cytosol]. t_O2, no gene assigned.
- D-Glucose [boundary] <=> D-Glucose [cytosol]. t_D-Glucose, no gene assigned.
- CO2 [boundary] <=> CO2 [cytosol]. t_CO2, no gene assigned.
- Acetate [boundary] <=> Acetate [cytosol]. t_Acetate, no gene assigned.
- Succinate [boundary] <=> Succinate [cytosol]. t_Succinate, no gene assigned.
- H2S [boundary] <=> H2S [cytosol]. t_H2S, no gene assigned.
- Fe2+ [boundary] <=> Fe2+ [cytosol]. t_Fe2, no gene assigned.
- fe3 [boundary] <=> fe3 [cytosol]. t_fe3, no gene assigned.
- Acetaldehyde [boundary] <=> Acetaldehyde [cytosol]. t_Acetaldehyde, no gene assigned.
- Adenosine [boundary] <=> Adenosine [cytosol]. t_Adenosine, no gene assigned.
- AMP [boundary] <=> AMP [cytosol]. t_AMP, no gene assigned.
- BIOT [boundary] <=> BIOT [cytosol]. t_BIOT, no gene assigned.
- Cytosine [boundary] <=> Cytosine [cytosol]. t_Cytosine, no gene assigned.
- D-Alanine [boundary] <=> D-Alanine [cytosol]. t_DAlanine, no gene assigned.
- Deoxyadenosine [boundary] <=> Deoxyadenosine [cytosol]. t_Deoxyadenosine, no gene assigned.
- Deoxyguanosine [boundary] <=> Deoxyguanosine [cytosol]. t_Deoxyguanosine, no gene assigned.
- Deoxyinosine [boundary] <=> Deoxyinosine [cytosol]. t_Deoxyinosine, no gene assigned.
- Deoxyuridine [boundary] <=> Deoxyuridine [cytosol]. t_Deoxyuridine, no gene assigned.
- D-Ribose [boundary] <=> D-Ribose [cytosol]. t_DRibose, no gene assigned.
- D-Serine [boundary] <=> D-Serine [cytosol]. t_DSerine, no gene assigned.
- Glycerol [boundary] <=> Glycerol [cytosol]. t_Glycerol, no gene assigned.
- GSH [boundary] <=> GSH [cytosol]. t_GSH, no gene assigned.
- Guanine [boundary] <=> Guanine [cytosol]. t_Guanine, no gene assigned.
- H2S2O3 [boundary] <=> H2S2O3 [cytosol]. t_H2S2O3, no gene assigned.
- Heme [boundary] <=> Heme [cytosol]. t_Heme, no gene assigned.
- Homocysteine [boundary] <=> Homocysteine [cytosol]. t_Homocysteine, no gene assigned.
- HYXN [boundary] <=> HYXN [cytosol]. t_HYXN, no gene assigned.
- Inosine [boundary] <=> Inosine [cytosol]. t_Inosine, no gene assigned.
- LACT [boundary] <=> LACT [cytosol]. t_LACT, no gene assigned.
- L-Alanine [boundary] <=> L-Alanine [cytosol]. t_LAlanine, no gene assigned.
- L-Arginine [boundary] <=> L-Arginine [cytosol]. t_LArginine, no gene assigned.
- L-Asparagine [boundary] <=> L-Asparagine [cytosol]. t_LAsparagine, no gene assigned.
- L-Aspartate [boundary] <=> L-Aspartate [cytosol]. t_LAspartate, no gene assigned.
- L-Cysteine [boundary] <=> L-Cysteine [cytosol]. t_LCysteine, no gene assigned.
- L-Glutamate [boundary] <=> L-Glutamate [cytosol]. t_LGlutamate, no gene assigned.
- L-Glutamine [boundary] <=> L-Glutamine [cytosol]. t_LGlutamine, no gene assigned.
- L-Histidine [boundary] <=> L-Histidine [cytosol]. t_LHistidine, no gene assigned.
- L-Inositol [boundary] <=> L-Inositol [cytosol]. t_LInositol, no gene assigned.
- L-Isoleucine [boundary] <=> L-Isoleucine [cytosol]. t_LIsoleucine, no gene assigned.
- L-Leucine [boundary] <=> L-Leucine [cytosol]. t_LLeucine, no gene assigned.
- L-Lysine [boundary] <=> L-Lysine [cytosol]. t_LLysine, no gene assigned.
- L-Methionine [boundary] <=> L-Methionine [cytosol]. t_LMethionine, no gene assigned.
- L-Phenylalanine [boundary] <=> L-Phenylalanine [cytosol]. t_LPhenylalanine, no gene assigned.
- L-Threonine [boundary] <=> L-Threonine [cytosol]. t_LThreonine, no gene assigned.
- L-Tryptophan [boundary] <=> L-Tryptophan [cytosol]. t_LTryptophan, no gene assigned.
- L-Tyrosine [boundary] <=> L-Tyrosine [cytosol]. t_LTyrosine, no gene assigned.
- L-Valine [boundary] <=> L-Valine [cytosol]. t_LValine, no gene assigned.
- Maltose [boundary] <=> Maltose [cytosol]. t_Maltose, no gene assigned.
- Niacin [boundary] <=> Niacin [cytosol]. t_Niacin, no gene assigned.
- Ornithine [boundary] <=> Ornithine [cytosol]. t_Ornithine, no gene assigned.
- PPi [boundary] <=> PPi [cytosol]. t_PPi, no gene assigned.
- Pyridoxol [boundary] <=> Pyridoxol [cytosol]. t_Pyridoxol, no gene assigned.
- XAN [boundary] <=> XAN [cytosol]. t_XAN, no gene assigned.
- 5'-Deoxyadenosine [boundary] <=> 5'-Deoxyadenosine [cytosol]. t_5Deoxyadenosine, no gene assigned.
- Acetoacetate [boundary] <=> Acetoacetate [cytosol]. t_Acetoacetate, no gene assigned.
- Calomide [boundary] <=> Calomide [cytosol]. t_Calomide, no gene assigned.
- Cbl [boundary] <=> Cbl [cytosol]. t_Cbl, no gene assigned.
- Citrate [boundary] <=> Citrate [cytosol]. t_Citrate, no gene assigned.
- Cys-Gly [boundary] <=> Cys-Gly [cytosol]. t_CysGly, no gene assigned.
- Glycine [boundary] <=> Glycine [cytosol]. t_Glycine, no gene assigned.
- Glycolaldehyde [boundary] <=> Glycolaldehyde [cytosol]. t_Glycolaldehyde, no gene assigned.
- L-Proline [boundary] <=> L-Proline [cytosol]. t_LProline, no gene assigned.
- PM [boundary] <=> PM [cytosol]. t_PM, no gene assigned.
- Putrescine [boundary] <=> Putrescine [cytosol]. t_Putrescine, no gene assigned.
- Pyridoxal [boundary] <=> Pyridoxal [cytosol]. t_Pyridoxal, no gene assigned.
- Riboflavin [boundary] <=> Riboflavin [cytosol]. t_Riboflavin, no gene assigned.
- Sorbitol [boundary] <=> Sorbitol [cytosol]. t_Sorbitol, no gene assigned.
- Spermidine [boundary] <=> Spermidine [cytosol]. t_Spermidine, no gene assigned.
- Taurine [boundary] <=> Taurine [cytosol]. t_Taurine, no gene assigned.
- Thiamin [boundary] <=> Thiamin [cytosol]. t_Thiamin, no gene assigned.
- Thyminose [boundary] <=> Thyminose [cytosol]. t_Thyminose, no gene assigned.
- Uracil [boundary] <=> Uracil [cytosol]. t_Uracil, no gene assigned.
- Mn2+ [boundary] <=> Mn2+ [cytosol]. t_Mn2+, no gene assigned.
- Fumarate [boundary] <=> Fumarate [cytosol]. t_Fumarate, no gene assigned.
- Oxidized glutathione [boundary] <=> Oxidized glutathione [cytosol]. t_Oxidized glutathione, no gene assigned.
- Adenine [boundary] <=> Adenine [cytosol]. t_Adenine, no gene assigned.
- Nicotinamide [boundary] <=> Nicotinamide [cytosol]. t_Nicotinamide, no gene assigned.
- 4-Hydroxybenzoate [boundary] <=> 4-Hydroxybenzoate [cytosol]. t_4-Hydroxybenzoate, no gene assigned.
- Co2+ [boundary] <=> Co2+ [cytosol]. t_Co2+, no gene assigned.
- D-Glutamate [boundary] <=> D-Glutamate [cytosol]. t_D-Glutamate, no gene assigned.
- Nitrate [boundary] <=> Nitrate [cytosol]. t_Nitrate, no gene assigned.
- Chorismate [boundary] <=> Chorismate [cytosol]. t_Chorismate, no gene assigned.
- Folate [boundary] <=> Folate [cytosol]. t_Folate, no gene assigned.
- N-Acetyl-D-mannosamine [boundary] <=> N-Acetyl-D-mannosamine [cytosol]. t_N-Acetyl-D-mannosamine, no gene assigned.
- Siroheme [boundary] <=> Siroheme [cytosol]. t_Siroheme, no gene assigned.
- Menaquinone 7 [boundary] <=> Menaquinone 7 [cytosol]. t_Menaquinone 7, no gene assigned.
- NADH [cytosol] + 5 H+ [cytosol] + Menaquinone 7 [cytosol] => NAD [cytosol] + mql7 [cytosol] + 4 H+ [extracellularC]. NADH dehydrogenase (menaquinone-7 & 4 protons) (EC 1.6.5.3), no gene assigned.
- NADH [cytosol] + 3 H+ [cytosol] + Menaquinone 7 [cytosol] => NAD [cytosol] + mql7 [cytosol] + 2 H+ [extracellularC]. NADH dehydrogenase (Menaquinone 7 & 2 protons), no gene assigned.
- 2-Demethylmenaquinone 8 [boundary] <=> 2-Demethylmenaquinone 8 [cytosol]. t_2-Demethylmenaquinone 8, no gene assigned.
- NADH [cytosol] + 2-Demethylmenaquinone 8 [cytosol] + H+ [extracellularC] => NAD [cytosol] + 2-Demethylmenaquinol 8 [cytosol]. NADH dehydrogenase (demethylmenaquinone-8 & 3 protons) (periplasm) (EC 1.6.5.3), no gene assigned.
- NADH [cytosol] + 3.8 H+ [cytosol] + 2-Demethylmenaquinone 8 [cytosol] => NAD [cytosol] + 2-Demethylmenaquinol 8 [cytosol] + 2.8 H+ [extracellularC]. NADH dehydrogenase (demethylmenaquinone-8 & 2.8 protons) (EC 1.6.5.3), no gene assigned.
- Menaquinone 8 [boundary] <=> Menaquinone 8 [cytosol]. t_Menaquinone 8, no gene assigned.
- NADH [cytosol] + 4 H+ [cytosol] + Menaquinone 8 [cytosol] => NAD [cytosol] + Menaquinol 8 [cytosol] + 3 H+ [extracellularC]. NADH dehydrogenase (menaquinone-8 & 3 protons) (periplasm) (EC 1.6.5.3), no gene assigned.
- NADH [cytosol] + 3 H+ [cytosol] + Menaquinone 8 [cytosol] => NAD [cytosol] + Menaquinol 8 [cytosol] + 2 H+ [extracellularC]. NADH dehydrogenase (menaquinone-8 & 2 protons) (EC 1.6.5.3), no gene assigned.
- Ubiquinone-8 [boundary] <=> Ubiquinone-8 [cytosol]. t_Ubiquinone-8, no gene assigned.
- 2-Oxobutyrate [boundary] <=> 2-Oxobutyrate [cytosol]. t_2-Oxobutyrate, no gene assigned.
- 3MOP [boundary] <=> 3MOP [cytosol]. t_3MOP, no gene assigned.
- ABEE [boundary] <=> ABEE [cytosol]. t_ABEE, no gene assigned.
- Glycerol-3-phosphate [boundary] <=> Glycerol-3-phosphate [cytosol]. t_Glycerol-3-phosphate, no gene assigned.
- H+ [boundary] <=> H+ [cytosol]. t_H+, no gene assigned.
- indol [boundary] <=> indol [cytosol]. t_indol, no gene assigned.
- Nicotinamide ribonucleotide [boundary] <=> Nicotinamide ribonucleotide [cytosol]. t_Nicotinamide ribonucleotide, no gene assigned.
- PAN [boundary] <=> PAN [cytosol]. t_PAN, no gene assigned.
- Pyridoxal phosphate [boundary] <=> Pyridoxal phosphate [cytosol]. t_Pyridoxal phosphate, no gene assigned.
- Zn2+ [boundary] <=> Zn2+ [cytosol]. t_Zn2+, no gene assigned.
- 1,2-Diacyl-sn-glycerol dioctadecanoyl [boundary] <=> 1,2-Diacyl-sn-glycerol dioctadecanoyl [cytosol]. t_1,2-Diacyl-sn-glycerol dioctadecanoyl, no gene assigned.
- meso-2,6-Diaminopimelate [boundary] <=> meso-2,6-Diaminopimelate [cytosol]. t_meso-2,6-Diaminopimelate, no gene assigned.
- L-Serine [boundary] <=> L-Serine [cytosol]. t_L-Serine, no gene assigned.
- D-Fructose [boundary] <=> D-Fructose [cytosol]. t_D-Fructose, no gene assigned.
- D-Mannose [boundary] <=> D-Mannose [cytosol]. t_D-Mannose, no gene assigned.
- Oxalate [boundary] <=> Oxalate [cytosol]. t_Oxalate, no gene assigned.
- L-Rhamnose [boundary] <=> L-Rhamnose [cytosol]. t_L-Rhamnose, no gene assigned.
- beta D-Galactose [boundary] <=> beta D-Galactose [cytosol]. t_beta D-Galactose, no gene assigned.
- L-Fucose [boundary] <=> L-Fucose [cytosol]. t_L-Fucose, no gene assigned.
- octanoate [boundary] <=> octanoate [cytosol]. t_octanoate, no gene assigned.
- Amylose [boundary] <=> Amylose [cytosol]. t_Amylose, no gene assigned.
- Isovaleric acid [boundary] <=> Isovaleric acid [cytosol]. t_Isovaleric_acid, no gene assigned.
- H2O2 [boundary] <=> H2O2 [cytosol]. t_H2O2, no gene assigned.
- NADH [cytosol] + 4 H+ [cytosol] + Ubiquinone-8 [cytosol] => NAD [cytosol] + Ubiquinol-8 [cytosol] + 3 H+ [extracellularC]. NADH dehydrogenase (ubiquinone-8 & 3 protons) (periplasm) (EC 1.6.5.3), no gene assigned.
- QH2 [cytosol] => Q [cytosol] + 2 H+ [extracellularC]. NADH:ubiquinone oxidoreductase (EC 1.6.5.3, 1.6.99.3), no gene assigned.
- NADH [cytosol] + 5 H+ [cytosol] + Ubiquinone-8 [cytosol] => NAD [cytosol] + Ubiquinol-8 [cytosol] + 4 H+ [extracellularC]. NADH dehydrogenase (ubiquinone-8 & 4 protons) (EC 1.6.5.3), no gene assigned.
- NADH [cytosol] + 5 H+ [cytosol] + methylmenaquinone 7 [cytosol] => NAD [cytosol] + methymenaquinol 7 [cytosol] + 4 H+ [extracellularC]. NADH dehydrogenase (methylmenaquinone-7 & 4 protons) (EC 1.6.5.3), no gene assigned.
- NADH [cytosol] + 4.5 H+ [cytosol] + Ubiquinone-8 [cytosol] => NAD [cytosol] + Ubiquinol-8 [cytosol] + 3.5 H+ [extracellularC]. NADH dehydrogenase (ubiquinone-8 & 3.5 protons) (EC 1.6.5.3), no gene assigned.
- Sulfite [boundary] <=> Sulfite [cytosol]. t_Sulfite, no gene assigned.

Subsystem: Transport